# Alanine, aspartate and glutamate metabolism - Tenacibaculum ovolyticum
KEGG pathway tov00250
Organism: Tenacibaculum ovolyticum (Prokaryotes > Bacteria > Bacteroidota > Tenacibaculum)
The steps and any description are KEGG's general ones. This genome's genes are matched to them by orthology.
Class: Metabolism > Amino acid metabolism

Reactions
* L-Glutamate <=> Ammonia + 2-Oxoglutarate. L-Glutamate + NADP+ + H2O <=> 2-Oxoglutarate + Ammonia + NADPH + H+ (R00248, EC 1.4.1.13, 1.4.1.4). Catalysed by glutamate dehydrogenase (NADP+): gdhA (PG911_17900); glutamate synthase (NADPH) large chain: gltB (PG911_06295); glutamate synthase (NADPH) small chain: PG911_06300.
* L-Glutamine + 2-Oxoglutarate => L-Glutamate. 2 L-Glutamate + NADP+ <=> L-Glutamine + 2-Oxoglutarate + NADPH + H+ (R00114, EC 1.4.1.13). Catalysed by glutamate synthase (NADPH) large chain: gltB; glutamate synthase (NADPH) small chain: PG911_06300.
* L-Glutamate => L-Glutamine. ATP + L-Glutamate + Ammonia <=> ADP + Orthophosphate + L-Glutamine (R00253, EC 6.3.1.2). Catalysed by glutamine synthetase: PG911_03855, PG911_03860.
* L-Glutamine => Ammonia + L-Glutamate. L-Glutamine + H2O <=> L-Glutamate + Ammonia (R00256, EC 3.5.1.2, 6.3.5.5). Catalysed by glutaminase: PG911_17370; carbamoyl-phosphate synthase large subunit: carB (PG911_06560); carbamoyl-phosphate synthase small subunit: carA (PG911_04575).
* L-Glutamine => Carbamoyl phosphate. 2 ATP + L-Glutamine + HCO3- + H2O <=> 2 ADP + Orthophosphate + L-Glutamate + Carbamoyl phosphate (R00575, EC 6.3.5.5). Catalysed by carbamoyl-phosphate synthase large subunit: carB; carbamoyl-phosphate synthase small subunit: carA.
* 2-Oxoglutaramate => 2-Oxoglutarate. 2-Oxoglutaramate + H2O <=> 2-Oxoglutarate + Ammonia (R00269, EC 3.5.1.3). Catalysed by omega-amidase: PG911_00970.
* L-Glutamine => D-Glucosamine 6-phosphate. L-Glutamine + D-Fructose 6-phosphate <=> L-Glutamate + D-Glucosamine 6-phosphate (R00768, EC 2.6.1.16). Catalysed by glutamine---fructose-6-phosphate transaminase (isomerizing): glmS (PG911_17890).
* L-Glutamine => 5-Phosphoribosylamine. 5-Phosphoribosylamine + Diphosphate + L-Glutamate <=> L-Glutamine + 5-Phospho-alpha-D-ribose 1-diphosphate + H2O (R01072, EC 2.4.2.14). Catalysed by amidophosphoribosyltransferase: PG911_17185.
* (S)-1-Pyrroline-5-carboxylate <=> L-Glutamate. (S)-1-Pyrroline-5-carboxylate + NAD+ + 2 H2O <=> L-Glutamate + NADH + H+ (R00707, EC 1.2.1.88). Catalysed by 1-pyrroline-5-carboxylate dehydrogenase: pruA (PG911_17360).
* (S)-1-Pyrroline-5-carboxylate <=> L-Glutamate. (S)-1-Pyrroline-5-carboxylate + NADP+ + 2 H2O <=> L-Glutamate + NADPH + H+ (R00708, EC 1.2.1.88). Catalysed by 1-pyrroline-5-carboxylate dehydrogenase: pruA.
* Pyruvate => L-Alanine. L-Alanine + NAD+ + H2O <=> Pyruvate + Ammonia + NADH + H+ (R00396, EC 1.4.1.1). Catalysed by alanine dehydrogenase: PG911_09805.
* 2-Oxosuccinamate => Oxaloacetate. 2-Oxosuccinamate + H2O <=> Oxaloacetate + Ammonia (R00348, EC 3.5.1.3). Catalysed by omega-amidase: PG911_00970.
* L-Aspartate <=> Oxaloacetate. L-Aspartate + 2-Oxoglutarate <=> Oxaloacetate + L-Glutamate (R00355, EC 2.6.1.1). Catalysed by aspartate aminotransferase: PG911_12430, PG911_17445.
* L-Aspartate => Oxaloacetate. L-Aspartate + H2O + Oxygen <=> Oxaloacetate + Ammonia + Hydrogen peroxide (R00357, EC 1.4.3.16). Catalysed by L-aspartate oxidase: nadB (PG911_01615).
* L-Asparagine => L-Aspartate. L-Asparagine + H2O <=> L-Aspartate + Ammonia (R00485, EC 3.5.1.1). Catalysed by L-asparaginase: PG911_02235; L-asparaginase / beta-aspartyl-peptidase: PG911_18860.
* L-Aspartate <=> L-Asparagine. ATP + L-Aspartate + L-Glutamine + H2O <=> AMP + Diphosphate + L-Asparagine + L-Glutamate (R00578, EC 6.3.5.4). Catalysed by asparagine synthase (glutamine-hydrolysing): asnB (PG911_03410).
* L-Aspartate => N6-(1,2-Dicarboxyethyl)-AMP. GTP + IMP + L-Aspartate <=> GDP + Orthophosphate + N6-(1,2-Dicarboxyethyl)-AMP (R01135, EC 6.3.4.4). Catalysed by adenylosuccinate synthase: PG911_13170.
* N6-(1,2-Dicarboxyethyl)-AMP => Fumarate. N6-(1,2-Dicarboxyethyl)-AMP <=> Fumarate + AMP (R01083, EC 4.3.2.2). Catalysed by adenylosuccinate lyase: purB (PG911_08350).
* L-Aspartate => N-Carbamoyl-L-aspartate. Carbamoyl phosphate + L-Aspartate <=> Orthophosphate + N-Carbamoyl-L-aspartate (R01397, EC 2.1.3.2). Catalysed by aspartate carbamoyltransferase catalytic subunit: PG911_05745.
* L-Aspartate => N-(L-Arginino)succinate. ATP + L-Citrulline + L-Aspartate <=> AMP + Diphosphate + N-(L-Arginino)succinate (R01954, EC 6.3.4.5). Catalysed by argininosuccinate synthase: PG911_13230.
* N-(L-Arginino)succinate => Fumarate. N-(L-Arginino)succinate <=> Fumarate + L-Arginine (R01086, EC 4.3.2.1). Catalysed by argininosuccinate lyase: argH (PG911_13265).
